Mycobacterium tuberculosis SCAID 187.0

Carbohydrate-active enzymes of this genome, by CAZy family (locus or protein name [GenBank protein]).
Taxonomy ID: 1773
Lineage: cellular organisms; Bacteria; Bacillati; Actinomycetota; Actinomycetes; Mycobacteriales; Mycobacteriaceae; Mycobacterium; complex; Mycobacterium tuberculosis
Glycoside Hydrolases (GH) in 31 proteins; GlycosylTransferases (GT) in 46 proteins; Carbohydrate Esterases (CE) in 15 proteins; Carbohydrate-Binding Modules (CBM) in 5 proteins

GH3 (2): AFL40_0254 [ALB17354.1]; AFL40_0201 [ALB17301.1]
GH5 (1): AFL40_3204 [ALB20304.1]
GH6 (1): AFL40_0067 [ALB17167.1]
GH12 (1): AFL40_1145 (fragment) [ALB18245.1]
GH13 (4): AFL40_1642 [ALB18742.1]; AFL40_1396 [ALB18496.1]; AFL40_2576 [ALB19676.1]; AFL40_0136 [ALB17236.1]
GH15 (1): AFL40_2501 [ALB19601.1]
GH16 (1): AFL40_0331 [ALB17431.1]
GH38 (1): AFL40_0677 [ALB17777.1]
GH57 (1): AFL40_3135 [ALB20235.1]
GH65 (2): AFL40_2075 [ALB19175.1]; AFL40_3534 [ALB20634.1]
GH76 (1): AFL40_0382 [ALB17482.1]
GH77 (1): AFL40_1846 [ALB18946.1]
GH92 (1): AFL40_0607 [ALB17707.1]
GH183 (2): AFL40_1823 [ALB18923.1]; AFL40_3855 [ALB20955.1]
GHnc (8): AFL40_0901 [ALB18001.1]; AFL40_2486 [ALB19586.1]; AFL40_4058 [ALB21158.1]; AFL40_1295 [ALB18395.1]; AFL40_2555 [ALB19655.1]; AFL40_1066 [ALB18166.1]; AFL40_1947 [ALB19047.1]; AFL40_2629 [ALB19729.1]
GT1 (5): AFL40_1604 [ALB18704.1]; AFL40_1602 [ALB18702.1]; AFL40_3064 [ALB20164.1]; AFL40_2840 [ALB19940.1]; AFL40_3067 [ALB20167.1]
GT2 (14): AFL40_1597 [ALB18697.1]; AFL40_3962 [ALB21062.1]; AFL40_3774 [ALB20874.1]; AFL40_1593 [ALB18693.1]; AFL40_3061 [ALB20161.1]; AFL40_0559 [ALB17659.1]; AFL40_0725 [ALB17825.1]; AFL40_2127 [ALB19227.1]; AFL40_1577 [ALB18677.1]; AFL40_1595 [ALB18695.1]; AFL40_1591 [ALB18691.1]; AFL40_3940 [ALB21040.1]; AFL40_3394 (fragment) [ALB20494.1]; AFL40_3936 [ALB21036.1]
GT4 (7): AFL40_0241 [ALB17341.1]; AFL40_0503 [ALB17603.1]; AFL40_2272 [ALB19372.1]; AFL40_1276 [ALB18376.1]; AFL40_2716 [ALB19816.1]; AFL40_3136 [ALB20236.1]; AFL40_0578 [ALB17678.1]
GT20 (1): AFL40_3628 [ALB20728.1]
GT28 (1): AFL40_2236 [ALB19336.1]
GT35 (1): AFL40_1397 [ALB18497.1]
GT39 (1): AFL40_1047 [ALB18147.1]
GT51 (3): AFL40_3830 [ALB20930.1]; AFL40_0054 [ALB17154.1]; AFL40_0054 [ALB17154.2]
GT53 (3): AFL40_3949 [ALB21049.1]; AFL40_3948 [ALB21048.1]; AFL40_3947 [ALB21047.1]
GT81 (1): AFL40_1272 [ALB18372.1]
GT83 (1): AFL40_1700 [ALB18800.1]
GT85 (1): AFL40_3946 [ALB21046.1]
GT87 (2): AFL40_2265 [ALB19365.1]; AFL40_1222 [ALB18322.1]
GT89 (1): AFL40_3959 [ALB21059.1]
GT119 (2): AFL40_2237 [ALB19337.1]; AFL40_0020 [ALB17120.1]
GTnc (2): AFL40_2777 [ALB19877.1]; AFL40_1603 [ALB18703.1]
CE1 (6): AFL40_0139 [ALB17239.1]; AFL40_3958 [ALB21058.1]; AFL40_1949 [ALB19049.1]; AFL40_0987 (fragment) [ALB18087.1]; AFL40_0988 (fragment) [ALB18088.1]; AFL40_3957 [ALB21057.1]
CE4 (1): AFL40_1152 [ALB18252.1]
CE5 (5): AFL40_3874 (fragment) [ALB20974.1]; AFL40_2387 [ALB19487.1]; AFL40_3591 [ALB20691.1]; AFL40_2049 [ALB19149.1]; AFL40_3590 [ALB20690.1]
CE9 (1): AFL40_3463 [ALB20563.1]
CE14 (2): AFL40_1234 [ALB18334.1]; AFL40_1135 [ALB18235.1]
CBM13 (1): AFL40_1491 [ALB18591.1]
CBM48+GH13 (3): AFL40_1643 [ALB18743.1]; AFL40_1395 [ALB18495.1]; AFL40_1641 [ALB18741.1]
CBM50+CBM50+CBM50 (1): AFL40_1355 [ALB18455.1]